Purine salvage in Methylovirgula ligni BW863

Genome GCF_004135935.1 (Alphaproteobacteria); 3 of 5 orthologous groups present.

- XapA, Purine nucleoside phosphorylase (COG0005; EC 2.4.2.1): CWB41_RS04485 (WP_115835386.1, 291 aa)
  (1) a purine D-ribonucleoside + phosphate = a purine nucleobase + alpha-D-ribose 1-phosphate. (2) a purine 2'-deoxy-D-ribonucleoside + phosphate = a purine nucleobase + 2-deoxy-alpha-D-ribose 1-phosphate
- Apt, Adenine/guanine phosphoribosyltransferases (COG0503; EC 2.4.2.7): CWB41_RS04490 (WP_115835385.1, 175 aa)
  AMP + diphosphate = 5-phospho-alpha-D-ribose 1-diphosphate + adenine
- Hpt1, Hypoxanthine phosphoribosyltransferase (COG2236; EC  2.4.2.8;EC 2.4.2.22): CWB41_RS10660 (WP_115836738.1, 164 aa)
  IMP + diphosphate = hypoxanthine + 5-phospho-alpha-D-ribose 1-diphosphate; XMP + diphosphate = xanthine + 5-phospho-alpha-D-ribose 1-diphosphate
Not found in this genome: DeoD (COG0813), HptA (COG0634)
